# Protein biosynthesis > organelle machinery > plastidial ribosome > large ribosomal subunit proteome > component psRPL11

Organism: Phyllostachys edulis
Source: MapMan bin assignment (PLAZA 5.0)

Genes assigned to this bin (1):
- PH02Gene00898

Identifier: 17.7.2.1.9
Parent bin: Protein biosynthesis > organelle machinery > plastidial ribosome > large ribosomal subunit proteome
